MapMan bin: Phytohormone action > ethylene > perception and signal transduction > EIN3 transcription factor activity > substrate(EIN3) adaptor of regulatory SCF ubiquitin ligase (EBF)
Species: Zea mays
Database: MapMan bin assignment (MapMan store resource 537)
Identifier: 11.5.2.8.2
Parent bin: Phytohormone action > ethylene > perception and signal transduction > EIN3 transcription factor activity

Genes assigned to this bin (4):
- LOC100194025 (F-box family member)
- LOC100279655 (uncharacterized LOC100279655)
- LOC100279520 (uncharacterized LOC100279520)
- LOC100281166 (uncharacterized LOC100281166)
